One subsystem of EMBL GEMs Methylobacterium aquaticum MA 22A, a genome-scale metabolic model of Methylobacterium aquaticum MA 22A: 12 reactions and 13 genes.
The model file names no subsystems; reactions are grouped by the subsystem or pathway that their identifiers have in BiGG, VMH, KEGG or MetaCyc, so a group may be only a fragment of its pathway.

1. Folate reductase, EC 1.5.1.3
   NADPH + Folate -> 7,8-Dihydrofolate + NADP+  (cytosol)
   Genes: WP_060850666.1

2. Glycolaldehyde dehydrogenase, EC 1.2.1.21
   Glycolaldehyde + H2O + NAD+ -> Glycolate + 2 H+ + NADH  (cytosol)
   Genes: WP_060847033.1 or WP_060847217.1 or WP_060847769.1

3. 2-amino-4-hydroxy-6-hydroxymethyldihydropteridine diphosphokinase
   ATP + 2 Amino 4 hydroxy 6 hydroxymethyl 7 8 dihydropteridine -> AMP + H+ + 2 Amino 4 hydroxy 6 hydroxymethyl 7 8 dihydropteridine diphosphate  (cytosol)
   Genes: WP_082742397.1

4. Dihydropteroate synthase, EC 2.5.1.15
   4-Aminobenzoate + 2 Amino 4 hydroxy 6 hydroxymethyl 7 8 dihydropteridine diphosphate -> Dihydropteroate + Diphosphate  (cytosol)
   Genes: WP_060845953.1

5. Methylenetetrahydrofolate dehydrogenase  NAD, EC 1.5.1.15
   5,10-Methylenetetrahydrofolate + NAD+ -> 5,10-Methenyltetrahydrofolate + NADH  (cytosol)

6. Methenyltetrahydrofolate cyclohydrolase, EC 3.5.4.9
   H2O + 5,10-Methenyltetrahydrofolate <-> 10-Formyltetrahydrofolate + H+  (cytosol)
   Genes: WP_060847960.1 or WP_060848067.1

7. Formyltetrahydrofolate deformylase, EC 3.5.1.10
   10-Formyltetrahydrofolate + H2O -> Formate + H+ + 5,6,7,8-Tetrahydrofolate  (cytosol)
   Genes: WP_060847847.1 or WP_060848782.1

8. Formate-tetrahydrofolate ligase, EC 6.3.4.3
   ATP + Formate + 5,6,7,8-Tetrahydrofolate -> 10-Formyltetrahydrofolate + ADP + Phosphate  (cytosol)
   Genes: WP_060848067.1

9. Tetrahydrofolate aminomethyltransferase, EC 2.1.2.10
   H2O + 5,10-Methenyltetrahydrofolate -> 5-Formyltetrahydrofolate + H+  (cytosol)
   Genes: WP_060848751.1

10. 5 formethyltetrahydrofolate cyclo ligase, EC 6.3.3.2
   5-Formyltetrahydrofolate + ATP -> ADP + 5,10-Methenyltetrahydrofolate + Phosphate  (cytosol)
   Genes: WP_060849305.1

11. 5,10-methylenetetrahydrofolate reductase (NADH), EC 1.5.1.20
   2 H+ + 5,10-Methylenetetrahydrofolate + NADH -> 5-Methyltetrahydrofolate + NAD+  (cytosol)
   Genes: WP_060849806.1

12. 5,10-methylenetetrahydrofolate reductase (NADH), EC 1.5.1.20
   H+ + 5,10-Methylenetetrahydrofolate + NADH -> 5-Methyltetrahydrofolate + NAD+  (cytosol)
   Genes: WP_060849806.1

Genes: WP_060845953.1, WP_060850666.1, WP_060849305.1, WP_060847847.1, WP_060848782.1, WP_060848067.1, WP_060847033.1, WP_060847217.1, WP_060847769.1, WP_082742397.1, WP_060847960.1, WP_060849806.1, WP_060848751.1

Subsystem: Folate Metabolism